Fructose and mannose metabolism in unclassified Ruminococcaceae (metagenomic species pangenome msp_1150)
Subsystem of Gut microbiome atlas model msp_1150, a genome-scale metabolic model of unclassified Ruminococcaceae (metagenomic species pangenome msp_1150). It holds 12 reactions.
The model file names no subsystems; reactions are grouped by the subsystem or pathway that their identifiers have in BiGG, VMH, KEGG or MetaCyc, so a group may be only a fragment of its pathway.

1. D-Glucitol:NAD+ 2-oxidoreductase, EC 1.1.1.14, 1.1.1.15
   NAD + Sorbitol ⇌ NADH + H+ + D-Fructose  (cytosol)

2. Protein-N(pai)-phosphohistidine:sugar N(pai)-phosphotransferase, EC 2.7.1.69
   H+ + D-Fructose + Protein N-pros-phosphohistidine → D-fructose-1-phosphate + Protein histidine  (cytosol)

3. ATP:D-fructose-1-phosphate 6-phosphotransferase, EC 2.7.1.56
   ATP + D-fructose-1-phosphate → ADP + D-fructose-1,6-bisphosphate  (cytosol)

4. D-Fructose 1-phosphate D-glyceraldehyde-3-phosphate-lyase, EC 4.1.2.13
   D-fructose-1-phosphate → Glycerone-phosphate + D-Glyceraldehyde  (cytosol)

5. L-Fuculose-1-phosphate lactaldehyde-lyase, EC 4.1.2.17
   L-Fuculose1-phosphate ⇌ Glycerone-phosphate + L-Lactaldehyde  (cytosol)

6. D-Mannose 6-phosphate 1,6-phosphomutase, EC 5.4.2.8
   D-mannose-6-phosphate ⇌ D-Mannose1-phosphate  (cytosol)

7. L-Rhamnose ketol-isomerase, EC 5.3.1.14
   L-Rhamnose ⇌ L-Rhamnulose  (cytosol)

8. ATP:L-rhamnulose 1-phosphotransferase, EC 2.7.1.5
   ATP + L-Rhamnulose ⇌ ADP + L-Rhamnulose 1-phosphate  (cytosol)

9. ATP:6-deoxy-L-galactose 1-phosphotransferase, EC 2.7.1.52
   ATP + L-Fucose ⇌ ADP + L-Fucose 1-phosphate  (cytosol)

10. GTP:L-fucose-1-phosphate guanylyltransferase, EC 2.7.7.30
   GTP + L-Fucose 1-phosphate ⇌ PPi + GDP-L-fucose  (cytosol)

11. L-Fucose ketol-isomerase, EC 5.3.1.25
   L-Fucose ⇌ L-Fuculose  (cytosol)

12. ATP:L-fuculose 1-phosphotransferase, EC 2.7.1.51
   ATP + L-Fuculose → ADP + L-Fuculose1-phosphate  (cytosol)